A KEGG organism pathway
Organism: Methanococcoides orientis (Prokaryotes > Archaea > Methanobacteriota > Methanococcoides)
The steps and any description are KEGG's general ones. This genome's genes are matched to them by orthology.

Reaction sequence 1 (genes listed for only part of it):
1. Acetyl-CoA => Pyruvate. 2 Reduced ferredoxin + Acetyl-CoA + CO2 + 2 H+ <=> 2 Oxidized ferredoxin + Pyruvate + CoA (R01196, EC 1.2.7.1, 1.2.7.11). Catalysed by pyruvate ferredoxin oxidoreductase alpha subunit: J7W08_04740, porA (J7W08_11860); pyruvate ferredoxin oxidoreductase beta subunit: J7W08_04735, J7W08_11865; pyruvate ferredoxin oxidoreductase delta subunit: J7W08_11855; pyruvate ferredoxin oxidoreductase gamma subunit: J7W08_04745, J7W08_11850; 2-oxoglutarate/2-oxoacid ferredoxin oxidoreductase subunit alpha: J7W08_05050; 2-oxoglutarate/2-oxoacid ferredoxin oxidoreductase subunit beta: J7W08_05045.
2. Pyruvate => Phosphoenolpyruvate. ATP + Pyruvate + H2O <=> AMP + Phosphoenolpyruvate + Orthophosphate (R00199, EC 2.7.9.2). Catalysed by pyruvate, water dikinase: ppsA (J7W08_03030), J7W08_04400. Alternatively: ATP + Pyruvate + Orthophosphate <=> AMP + Phosphoenolpyruvate + Diphosphate (R00206, EC 2.7.9.1). Catalysed by pyruvate, orthophosphate dikinase: ppdK (J7W08_06105).
3. Phosphoenolpyruvate => Oxaloacetate. Reaction R00345. No gene is listed for this step.
* Alternative to steps 2-3: Pyruvate => Oxaloacetate. ATP + Pyruvate + HCO3- <=> ADP + Orthophosphate + Oxaloacetate (R00344, EC 6.4.1.1). Catalysed by pyruvate carboxylase subunit B: oadA (J7W08_00870).
4. Oxaloacetate => (S)-Malate. (S)-Malate + NAD+ <=> Oxaloacetate + NADH + H+ (R00342, EC 1.1.1.37). Catalysed by malate dehydrogenase: mdh (J7W08_05610).
5. (S)-Malate <=> Fumarate. (S)-Malate <=> Fumarate + H2O (R01082, EC 4.2.1.2). Catalysed by fumarate hydratase subunit alpha: J7W08_02635; fumarate hydratase subunit beta: J7W08_02630.
6. Fumarate <=> Succinate. Quinone + Succinate <=> Hydroquinone + Fumarate (R02164, EC 1.3.5.1). Catalysed by succinate dehydrogenase flavoprotein subunit: J7W08_01755; succinate dehydrogenase iron-sulfur subunit: J7W08_01750.
7. Succinate => Succinyl-CoA. Reaction R00405. No gene is listed for this step.
8. Succinyl-CoA => 2-Oxoglutarate. 2 Reduced ferredoxin + Succinyl-CoA + CO2 + 2 H+ <=> 2 Oxidized ferredoxin + 2-Oxoglutarate + CoA (R01197, EC 1.2.7.11, 1.2.7.3). Catalysed by 2-oxoglutarate/2-oxoacid ferredoxin oxidoreductase subunit alpha: J7W08_05050; 2-oxoglutarate/2-oxoacid ferredoxin oxidoreductase subunit beta: J7W08_05045.
9. 2-Oxoglutarate => Isocitrate. Isocitrate + NADP+ <=> 2-Oxoglutarate + CO2 + NADPH + H+ (R00267, EC 1.1.1.42). Catalysed by isocitrate dehydrogenase: J7W08_06965.
10. Isocitrate => cis-Aconitate. Isocitrate <=> cis-Aconitate + H2O (R01900, EC 4.2.1.3). Catalysed by aconitate hydratase 2 / 2-methylisocitrate dehydratase: J7W08_05065.
11. cis-Aconitate => Citrate. Citrate <=> cis-Aconitate + H2O (R01325, EC 4.2.1.3). Catalysed by aconitate hydratase 2 / 2-methylisocitrate dehydratase: J7W08_05065.
12. Citrate => (3S)-Citryl-CoA. Reaction R01322. No gene is listed for this step.
13. (3S)-Citryl-CoA => Oxaloacetate + Acetyl-CoA. Reaction R00354. No gene is listed for this step.

Further reactions:
* Acetoacetyl-CoA => Acetyl-CoA. 2 Acetyl-CoA <=> CoA + Acetoacetyl-CoA (R00238, EC 2.3.1.9). Catalysed by acetyl-CoA C-acetyltransferase: J7W08_10850.
* 10-Formyltetrahydrofolate => 5,10-Methenyltetrahydrofolate. 5,10-Methenyltetrahydrofolate + H2O <=> 10-Formyltetrahydrofolate + H+ (R01655, EC 3.5.4.9). Catalysed by methylenetetrahydrofolate dehydrogenase (NADP+) / methenyltetrahydrofolate cyclohydrolase: J7W08_10405.
* 5,10-Methenyltetrahydrofolate => 5,10-Methylenetetrahydrofolate. 5,10-Methylenetetrahydrofolate + NADP+ <=> 5,10-Methenyltetrahydrofolate + NADPH (R01220, EC 1.5.1.5). Catalysed by methylenetetrahydrofolate dehydrogenase (NADP+) / methenyltetrahydrofolate cyclohydrolase: J7W08_10405.
* 5,10-Methylenetetrahydrofolate => 5-Methyltetrahydrofolate. 5-Methyltetrahydrofolate + NAD+ <=> 5,10-Methylenetetrahydrofolate + NADH + H+ (R07168, EC 1.5.1.54). Catalysed by methylenetetrahydrofolate reductase (NADH): J7W08_10470.
* CO + 5-Methyltetrahydrofolate => Acetyl-CoA + Tetrahydrofolate. Tetrahydrofolate + Acetyl-CoA <=> 5-Methyltetrahydrofolate + CoA + CO (R10243, EC 2.1.1.258, 2.3.1.169). Catalysed by acetyl-CoA decarbonylase/synthase, CODH/ACS complex subunit delta: cdhD (J7W08_03320); acetyl-CoA decarbonylase/synthase, CODH/ACS complex subunit gamma: J7W08_03325.
* Fumarate <=> Succinate. Fumarate + Coenzyme M + Coenzyme B <=> Succinate + Coenzyme M 7-mercaptoheptanoylthreonine-phosphate heterodisulfide (R10660, EC 1.3.4.1). Catalysed by fumarate reductase (CoM/CoB) subunit B: J7W08_10190.
* Acetate => Acetyl-CoA. ATP + Acetate + CoA <=> AMP + Diphosphate + Acetyl-CoA (R00235, EC 6.2.1.1). Catalysed by acetyl-CoA synthetase: J7W08_03860, acs (J7W08_04055), J7W08_04725, acs (J7W08_06230).

Name of this pathway: Carbon fixation pathways in prokaryotes - Methanococcoides orientis
KEGG pathway melo00720
Class: Metabolism > Energy metabolism
